Organism: Carpinus fangiana
Source: MapMan bin assignment (PLAZA 5.0)

Genes assigned to this bin (1):
- Cfa000859

MapMan bin: Photosynthesis > photophosphorylation > photosystem I > PS-I complex > component PsaK
Identifier: 1.1.4.2.11
Parent bin: Photosynthesis > photophosphorylation > photosystem I > PS-I complex
